EMBL GEMs Rhizobium rubi NBRC 13261: Fructose and mannose metabolism
Organism: Rhizobium rubi NBRC 13261
3 reactions and 3 genes.
The model file names no subsystems; reactions are grouped by the subsystem or pathway that their identifiers have in BiGG, VMH, KEGG or MetaCyc, so a group may be only a fragment of its pathway.

1. D Fructose 1 phosphate D glyceraldehyde 3 phosphate lyase, EC 4.1.2.13
   D-Fructose 1-phosphate <-> Dihydroxyacetone phosphate + D-Glyceraldehyde  (cytosol)
   Genes: WP_045229358.1

2. Mannose 1 phosphate guanylyltransferase, EC 2.7.7.13
   GTP + H+ + D-Mannose 1-phosphate -> GDP-D-mannose + Diphosphate  (cytosol)
   Genes: WP_045231061.1

3. D sorbitol dehydrogenase  D fructose producing, EC 1.1.1.15
   NAD+ + D-Sorbitol -> D-Fructose + H+ + NADH  (cytosol)
   Genes: WP_045229676.1

Genes: WP_045229358.1, WP_045231061.1, WP_045229676.1